Lysine degradation - Actinomyces weissii
KEGG pathway awe00310
Organism: Actinomyces weissii (Prokaryotes > Bacteria > Actinomycetota > Actinomyces)
The steps and any description are KEGG's general ones. This genome's genes are matched to them by orthology.
Class: Metabolism > Amino acid metabolism

Reactions
- 5-Oxopentanoate <=> Glutarate. 5-Oxopentanoate + NAD+ + H2O <=> Glutarate + NADH + H+ (R02401, EC 1.2.1.20). Catalysed by succinate-semialdehyde dehydrogenase / glutarate-semialdehyde dehydrogenase: JG540_00375.
- Enzyme N6-(dihydrolipoyl)lysine => Enzyme N6-(lipoyl)lysine. Enzyme N6-(dihydrolipoyl)lysine + NAD+ <=> Enzyme N6-(lipoyl)lysine + NADH + H+ (R07618, EC 1.8.1.4). Catalysed by dihydrolipoyl dehydrogenase: lpdA (JG540_04740).
